# Lipoic acid metabolism - Toxoplasma gondii
KEGG pathway tgo00785
Organism: Toxoplasma gondii (Eukaryotes > Protists > Alveolates > Apicomplexans)
Derived from the reference map by orthology, which does not show that the pathway is active here.
Class: Metabolism > Metabolism of cofactors and vitamins

## Pyruvate oxidation, pyruvate => acetyl-CoA (module M00307, complete in this genome)
1. Pyruvate + Thiamin diphosphate => 2-(alpha-Hydroxyethyl)thiamine diphosphate. Pyruvate + Thiamin diphosphate <=> 2-(alpha-Hydroxyethyl)thiamine diphosphate + CO2 (R00014, EC 1.2.4.1). Catalysed by pyruvate dehydrogenase E1 component subunit alpha: PDHE1A (7893980); pyruvate dehydrogenase E1 component subunit beta: PDHE1B (7895049).
2. 2-(alpha-Hydroxyethyl)thiamine diphosphate + Enzyme N6-(lipoyl)lysine <=> [Dihydrolipoyllysine-residue acetyltransferase] S-acetyldihydrolipoyllysine + Thiamin diphosphate (R03270, EC 1.2.4.1). Catalysed by pyruvate dehydrogenase E1 component subunit alpha: PDHE1A; pyruvate dehydrogenase E1 component subunit beta: PDHE1B.
3. [Dihydrolipoyllysine-residue acetyltransferase] S-acetyldihydrolipoyllysine => Acetyl-CoA + Enzyme N6-(dihydrolipoyl)lysine. Acetyl-CoA + Enzyme N6-(dihydrolipoyl)lysine <=> CoA + [Dihydrolipoyllysine-residue acetyltransferase] S-acetyldihydrolipoyllysine (R02569, EC 2.3.1.12). Catalysed by pyruvate dehydrogenase E2 component (dihydrolipoyllysine-residue acetyltransferase): PDHE2 (7894015).
* Alternative to steps 1-3: Pyruvate => Acetyl-CoA. Pyruvate + CoA + NAD+ <=> Acetyl-CoA + CO2 + NADH + H+ (R00209, EC 1.2.1.104). Catalysed by pyruvate dehydrogenase E1 component subunit alpha: PDHE1A; pyruvate dehydrogenase E1 component subunit beta: PDHE1B; dihydrolipoyl dehydrogenase: PDHE3II (7894161), PDHE3I (7901321); pyruvate dehydrogenase E2 component (dihydrolipoyllysine-residue acetyltransferase): PDHE2.
4. Enzyme N6-(dihydrolipoyl)lysine <=> Enzyme N6-(lipoyl)lysine. Enzyme N6-(dihydrolipoyl)lysine + NAD+ <=> Enzyme N6-(lipoyl)lysine + NADH + H+ (R07618, EC 1.8.1.4). Catalysed by dihydrolipoyl dehydrogenase: PDHE3II, PDHE3I.

## Glycine cleavage system (module M00621, partly present)
1. Glycine + Lipoylprotein => [Protein]-S8-aminomethyldihydrolipoyllysine + CO2. Reaction R03425. No gene is listed for this step.
2. [Protein]-S8-aminomethyldihydrolipoyllysine + Tetrahydrofolate <=> Dihydrolipoylprotein + 5,10-Methylenetetrahydrofolate + Ammonia (R04125, EC 2.1.2.10). Catalysed by glycine cleavage system T protein (aminomethyltransferase): TGME49_237470 (7899462).
3. Dihydrolipoylprotein <=> Lipoylprotein. Dihydrolipoylprotein + NAD+ <=> Lipoylprotein + NADH + H+ (R03815, EC 1.8.1.4). Catalysed by dihydrolipoyl dehydrogenase: PDHE3II, PDHE3I.
4. From the substrate of step 2: Glycine + Tetrahydrofolate => Ammonia + 5,10-Methylenetetrahydrofolate. Glycine + Tetrahydrofolate + NAD+ <=> 5,10-Methylenetetrahydrofolate + Ammonia + CO2 + NADH + H+ (R01221, EC 1.4.1.27). Catalysed by dihydrolipoyl dehydrogenase: PDHE3II, PDHE3I; glycine cleavage system T protein (aminomethyltransferase): TGME49_237470.

## Lipoic acid biosynthesis, plants and bacteria, octanoyl-ACP => dihydrolipoyl-E2/H (module M00881, partly present)
1. Octanoyl-[acp] => [Lipoyl-carrier protein E2]-N6-octanoyl-L-lysine. Reaction R12427. No gene is listed for this step.
2. [Lipoyl-carrier protein E2]-N6-octanoyl-L-lysine => Enzyme N6-(dihydrolipoyl)lysine. [Lipoyl-carrier protein E2]-N6-octanoyl-L-lysine + [Fe-S] cluster scaffold protein carrying a [4Fe-4S]2+ cluster + 2 S-Adenosyl-L-methionine + 2 Reduced [2Fe-2S] ferredoxin + 8 H+ <=> Enzyme N6-(dihydrolipoyl)lysine + [Fe-S] cluster scaffold protein + 2 Hydrogen sulfide + 4 Fe2+ + 2 L-Methionine + 2 5'-Deoxyadenosine + 2 Oxidized [2Fe-2S] ferredoxin (R12423, EC 2.8.1.8). Catalysed by lipoyl synthase: LIPA (7897594).
3. From the substrate of step 1: Octanoyl-[acp] => [Glycine cleavage system H]-N6-octanoyl-L-lysine. Reaction R12428. No gene is listed for this step.
4. [Glycine cleavage system H]-N6-octanoyl-L-lysine => Dihydrolipoylprotein. [Glycine cleavage system H]-N6-octanoyl-L-lysine + [Fe-S] cluster scaffold protein carrying a [4Fe-4S]2+ cluster + 2 S-Adenosyl-L-methionine + 2 Reduced [2Fe-2S] ferredoxin + 8 H+ <=> Dihydrolipoylprotein + [Fe-S] cluster scaffold protein + 2 Hydrogen sulfide + 4 Fe2+ + 2 L-Methionine + 2 5'-Deoxyadenosine + 2 Oxidized [2Fe-2S] ferredoxin (R12424, EC 2.8.1.8). Catalysed by lipoyl synthase: LIPA.

## Further reactions
* Links Enzyme N6-(dihydrolipoyl)lysine + 2-Methylpropanoyl-CoA and [Dihydrolipoyllysine-residue (2-methylpropanoyl)transferase] S-(2-methylpropanoyl)dihydrolipoyllysine. 2-Methylpropanoyl-CoA + Enzyme N6-(dihydrolipoyl)lysine <=> CoA + [Dihydrolipoyllysine-residue (2-methylpropanoyl)transferase] S-(2-methylpropanoyl)dihydrolipoyllysine (R02662, EC 2.3.1.168). Catalysed by 2-oxoisovalerate dehydrogenase E2 component (dihydrolipoyl transacylase): TGME49_319920 (7900804).
* Links Enzyme N6-(dihydrolipoyl)lysine + (S)-2-Methylbutanoyl-CoA and [Dihydrolipoyllysine-residue (2-methylpropanoyl)transferase] S-(2-methylbutanoyl)dihydrolipoyllysine. (S)-2-Methylbutanoyl-CoA + Enzyme N6-(dihydrolipoyl)lysine <=> CoA + [Dihydrolipoyllysine-residue (2-methylpropanoyl)transferase] S-(2-methylbutanoyl)dihydrolipoyllysine (R03174, EC 2.3.1.168). Catalysed by 2-oxoisovalerate dehydrogenase E2 component (dihydrolipoyl transacylase): TGME49_319920.
* Links Enzyme N6-(dihydrolipoyl)lysine + 3-Methylbutanoyl-CoA and [Dihydrolipoyllysine-residue (2-methylpropanoyl)transferase] S-(3-methylbutanoyl)dihydrolipoyllysine. 3-Methylbutanoyl-CoA + Enzyme N6-(dihydrolipoyl)lysine <=> CoA + [Dihydrolipoyllysine-residue (2-methylpropanoyl)transferase] S-(3-methylbutanoyl)dihydrolipoyllysine (R04097, EC 2.3.1.168). Catalysed by 2-oxoisovalerate dehydrogenase E2 component (dihydrolipoyl transacylase): TGME49_319920.
* 2-Oxoglutarate + Thiamin diphosphate => 3-Carboxy-1-hydroxypropyl-ThPP. 2-Oxoglutarate + Thiamin diphosphate <=> 3-Carboxy-1-hydroxypropyl-ThPP + CO2 (R00621, EC 1.2.4.2). Catalysed by 2-oxoglutarate dehydrogenase E1 component: TGME49_244200 (7898329).
* 3-Carboxy-1-hydroxypropyl-ThPP + Enzyme N6-(lipoyl)lysine <=> [Dihydrolipoyllysine-residue succinyltransferase] S-succinyldihydrolipoyllysine + Thiamin diphosphate (R03316, EC 1.2.4.2). Catalysed by 2-oxoglutarate dehydrogenase E1 component: TGME49_244200.
* Links Thiamin diphosphate + 3-Methyl-2-oxobutanoic acid and 2-Methyl-1-hydroxypropyl-ThPP. 3-Methyl-2-oxobutanoic acid + Thiamin diphosphate <=> 2-Methyl-1-hydroxypropyl-ThPP + CO2 (R07599, EC 1.2.4.4). Catalysed by 2-oxoisovalerate dehydrogenase E1 component subunit alpha: TGME49_292100 (7896490), TGME49_239490 (7894712); 2-oxoisovalerate dehydrogenase E1 component subunit beta: TGME49_314400 (7896018).
* Links 2-Methyl-1-hydroxypropyl-ThPP + Enzyme N6-(lipoyl)lysine and Thiamin diphosphate + [Dihydrolipoyllysine-residue (2-methylpropanoyl)transferase] S-(2-methylpropanoyl)dihydrolipoyllysine. 2-Methyl-1-hydroxypropyl-ThPP + Enzyme N6-(lipoyl)lysine <=> [Dihydrolipoyllysine-residue (2-methylpropanoyl)transferase] S-(2-methylpropanoyl)dihydrolipoyllysine + Thiamin diphosphate (R07600, EC 1.2.4.4). Catalysed by 2-oxoisovalerate dehydrogenase E1 component subunit alpha: TGME49_292100, TGME49_239490; 2-oxoisovalerate dehydrogenase E1 component subunit beta: TGME49_314400.
* Links Thiamin diphosphate + 4-Methyl-2-oxopentanoate and 3-Methyl-1-hydroxybutyl-ThPP. 4-Methyl-2-oxopentanoate + Thiamin diphosphate <=> 3-Methyl-1-hydroxybutyl-ThPP + CO2 (R07601, EC 1.2.4.4). Catalysed by 2-oxoisovalerate dehydrogenase E1 component subunit alpha: TGME49_292100, TGME49_239490; 2-oxoisovalerate dehydrogenase E1 component subunit beta: TGME49_314400.
* Links 3-Methyl-1-hydroxybutyl-ThPP + Enzyme N6-(lipoyl)lysine and Thiamin diphosphate + [Dihydrolipoyllysine-residue (2-methylpropanoyl)transferase] S-(3-methylbutanoyl)dihydrolipoyllysine. 3-Methyl-1-hydroxybutyl-ThPP + Enzyme N6-(lipoyl)lysine <=> [Dihydrolipoyllysine-residue (2-methylpropanoyl)transferase] S-(3-methylbutanoyl)dihydrolipoyllysine + Thiamin diphosphate (R07602, EC 1.2.4.4). Catalysed by 2-oxoisovalerate dehydrogenase E1 component subunit alpha: TGME49_292100, TGME49_239490; 2-oxoisovalerate dehydrogenase E1 component subunit beta: TGME49_314400.
* Links Thiamin diphosphate + (S)-3-Methyl-2-oxopentanoic acid and 2-Methyl-1-hydroxybutyl-ThPP. (S)-3-Methyl-2-oxopentanoic acid + Thiamin diphosphate <=> 2-Methyl-1-hydroxybutyl-ThPP + CO2 (R07603, EC 1.2.4.4). Catalysed by 2-oxoisovalerate dehydrogenase E1 component subunit alpha: TGME49_292100, TGME49_239490; 2-oxoisovalerate dehydrogenase E1 component subunit beta: TGME49_314400.
* Links 2-Methyl-1-hydroxybutyl-ThPP + Enzyme N6-(lipoyl)lysine and Thiamin diphosphate + [Dihydrolipoyllysine-residue (2-methylpropanoyl)transferase] S-(2-methylbutanoyl)dihydrolipoyllysine. 2-Methyl-1-hydroxybutyl-ThPP + Enzyme N6-(lipoyl)lysine <=> [Dihydrolipoyllysine-residue (2-methylpropanoyl)transferase] S-(2-methylbutanoyl)dihydrolipoyllysine + Thiamin diphosphate (R07604, EC 1.2.4.4). Catalysed by 2-oxoisovalerate dehydrogenase E1 component subunit alpha: TGME49_292100, TGME49_239490; 2-oxoisovalerate dehydrogenase E1 component subunit beta: TGME49_314400.
* [Dihydrolipoyllysine-residue succinyltransferase] S-glutaryldihydrolipoyllysine => Enzyme N6-(dihydrolipoyl)lysine + Glutaryl-CoA. Glutaryl-CoA + Enzyme N6-(dihydrolipoyl)lysine <=> CoA + [Dihydrolipoyllysine-residue succinyltransferase] S-glutaryldihydrolipoyllysine (R02571, EC 2.3.1.61). Catalysed by 2-oxoglutarate dehydrogenase E2 component (dihydrolipoamide succinyltransferase): TGME49_219550 (7896802).
* [Dihydrolipoyllysine-residue succinyltransferase] S-succinyldihydrolipoyllysine => Succinyl-CoA + Enzyme N6-(dihydrolipoyl)lysine. Succinyl-CoA + Enzyme N6-(dihydrolipoyl)lysine <=> CoA + [Dihydrolipoyllysine-residue succinyltransferase] S-succinyldihydrolipoyllysine (R02570, EC 2.3.1.61). Catalysed by 2-oxoglutarate dehydrogenase E2 component (dihydrolipoamide succinyltransferase): TGME49_219550.

## Modules complete in this genome
* Pyruvate oxidation, pyruvate => acetyl-CoA (M00307)
